A KEGG organism pathway
Organism: Streptomyces violaceoruber (Prokaryotes > Bacteria > Actinomycetota > Streptomyces)
The steps and any description are KEGG's general ones. This genome's genes are matched to them by orthology.

## Reaction sequence 1
1) Pimeloyl-[acyl-carrier protein] => 8-Amino-7-oxononanoate. Pimeloyl-[acyl-carrier protein] + L-Alanine <=> 8-Amino-7-oxononanoate + Acyl-carrier protein + CO2 (R10124, EC 2.3.1.47). Catalysed by 8-amino-7-oxononanoate synthase: B1H20_03110.
2) New starting compound: Pimeloyl-CoA => 8-Amino-7-oxononanoate. Pimeloyl-CoA + L-Alanine <=> 8-Amino-7-oxononanoate + CoA + CO2 (R03210, EC 2.3.1.47). Catalysed by 8-amino-7-oxononanoate synthase: B1H20_03110.
3) 8-Amino-7-oxononanoate => 7,8-Diaminononanoate. S-Adenosyl-L-methionine + 8-Amino-7-oxononanoate <=> S-Adenosyl-4-methylthio-2-oxobutanoate + 7,8-Diaminononanoate (R03231, EC 2.6.1.62). Catalysed by adenosylmethionine---8-amino-7-oxononanoate aminotransferase: B1H20_03120.
4) 7,8-Diaminononanoate => Dethiobiotin. ATP + 7,8-Diaminononanoate + CO2 <=> ADP + Orthophosphate + Dethiobiotin (R03182, EC 6.3.3.3). Catalysed by dethiobiotin synthetase: B1H20_03125.
5) Dethiobiotin => Biotin. Dethiobiotin + Sulfur donor + 2 S-Adenosyl-L-methionine + 2 e- + 2 H+ <=> Biotin + 2 L-Methionine + 2 5'-Deoxyadenosine (R01078, EC 2.8.1.6). Catalysed by biotin synthase: B1H20_03115.

## Reaction sequence 2 (genes listed for only part of it)
1) Malonyl-[acyl-carrier protein] => Malonyl-[acp] methyl ester. Reaction R09543. No gene is listed for this step.
2) Malonyl-[acp] methyl ester => 3-Ketoglutaryl-[acp] methyl ester. Malonyl-[acp] methyl ester + Malonyl-[acyl-carrier protein] <=> 3-Ketoglutaryl-[acp] methyl ester + CO2 + Acyl-carrier protein (R10115, EC 2.3.1.179). Catalysed by 3-oxoacyl-[acyl-carrier-protein] synthase II: B1H20_01470, B1H20_09040, B1H20_30250, B1H20_30810, B1H20_30820, B1H20_30835, B1H20_30840.
3) 3-Ketoglutaryl-[acp] methyl ester => 3-Hydroxyglutaryl-[acp] methyl ester. 3-Ketoglutaryl-[acp] methyl ester + NADPH + H+ <=> 3-Hydroxyglutaryl-[acp] methyl ester + NADP+ (R10116, EC 1.1.1.100). Catalysed by 3-oxoacyl-[acyl-carrier protein] reductase: B1H20_03430, B1H20_06080, B1H20_06175, B1H20_09650, B1H20_09655, B1H20_13810, B1H20_14075, B1H20_27260, B1H20_29600, B1H20_29910, B1H20_30230, B1H20_30890.
4) 3-Hydroxyglutaryl-[acp] methyl ester => Enoylglutaryl-[acp] methyl ester. 3-Hydroxyglutaryl-[acp] methyl ester <=> Enoylglutaryl-[acp] methyl ester + H2O (R10117, EC 4.2.1.59). Catalysed by 3-hydroxyacyl-[acyl-carrier-protein] dehydratase: B1H20_30880, B1H20_30885.
5) Enoylglutaryl-[acp] methyl ester => Glutaryl-[acp] methyl ester. Reaction R10118. No gene is listed for this step.
6) Glutaryl-[acp] methyl ester => 3-Ketopimeloyl-[acp] methyl ester. Glutaryl-[acp] methyl ester + Malonyl-[acyl-carrier protein] <=> 3-Ketopimeloyl-[acp] methyl ester + CO2 + Acyl-carrier protein (R10119, EC 2.3.1.179). Catalysed by 3-oxoacyl-[acyl-carrier-protein] synthase II: B1H20_01470, B1H20_09040, B1H20_30250, B1H20_30810, B1H20_30820, B1H20_30835, B1H20_30840.
7) 3-Ketopimeloyl-[acp] methyl ester => 3-Hydroxypimeloyl-[acp] methyl ester. 3-Ketopimeloyl-[acp] methyl ester + NADPH + H+ <=> 3-Hydroxypimeloyl-[acp] methyl ester + NADP+ (R10120, EC 1.1.1.100). Catalysed by 3-oxoacyl-[acyl-carrier protein] reductase: B1H20_03430, B1H20_06080, B1H20_06175, B1H20_09650, B1H20_09655, B1H20_13810, B1H20_14075, B1H20_27260, B1H20_29600, B1H20_29910, B1H20_30230, B1H20_30890.
8) 3-Hydroxypimeloyl-[acp] methyl ester => Enoylpimeloyl-[acp] methyl ester. 3-Hydroxypimeloyl-[acp] methyl ester <=> Enoylpimeloyl-[acp] methyl ester + H2O (R10121, EC 4.2.1.59). Catalysed by 3-hydroxyacyl-[acyl-carrier-protein] dehydratase: B1H20_30880, B1H20_30885.
9) Enoylpimeloyl-[acp] methyl ester => Pimeloyl-[acyl-carrier protein] methyl ester. Reaction R10122. No gene is listed for this step.
10) Pimeloyl-[acyl-carrier protein] methyl ester => Pimeloyl-[acyl-carrier protein]. Reaction R09725. No gene is listed for this step.

## Further reactions
  8-Amino-7-(carboxyamino)nonanoate => Dethiobiotin. 8-Amino-7-(carboxyamino)nonanoate + ATP <=> Dethiobiotin + ADP + Orthophosphate (R12934, EC 6.3.3.3). Catalysed by dethiobiotin synthetase: B1H20_03125.
  Biotin => Biotinyl-5'-AMP. ATP + Biotin <=> Diphosphate + Biotinyl-5'-AMP (R01074, EC 6.3.4.15). Catalysed by BirA family transcriptional regulator, biotin operon repressor / biotin---[acetyl-CoA-carboxylase] ligase: B1H20_22980.
  Biotinyl-5'-AMP => Holo-[carboxylase]. Biotinyl-5'-AMP + Apo-[carboxylase] <=> AMP + Holo-[carboxylase] (R05145, EC 6.3.4.15). Catalysed by BirA family transcriptional regulator, biotin operon repressor / biotin---[acetyl-CoA-carboxylase] ligase: B1H20_22980.

This pathway is Biotin metabolism - Streptomyces violaceoruber.
KEGG pathway svu00780
Class: Metabolism > Metabolism of cofactors and vitamins

Biotin (vitamin H or vitamin B7) is the essential cofactor of biotin-dependent carboxylases, such as pyruvate carboxylase and acetyl-CoA carboxylase. Mammals cannot synthesize biotin, while in bacteria, fungi, and plants it is synthesized from pimelate thioester through different pathways. In E. coli and many organisms, pimelate thioester is derived from malonyl-ACP. The pathway starts with the methylation to malonyl-ACP methyl ester, followed by the fatty acid chain elongation cycle to form pimeloyl-ACP methyl ester, which is then demethylated to form pimeloyl-ACP. Pimeloyl-ACP is converted to biotin through the final four steps in the biotin bicyclic ring assembly, which are conserved among biotin-producing organisms. In B. subtilis, biotin is derived from pimeloyl-ACP formed by oxidative cleavage of long-chain acyl-ACPs. Some bacteria synthesize biotin from pimeloyl-CoA derived from pimelate. Biotin is covalently attached to biotin-dependent carboxylase by biotin protein ligase, also known as holocarboxylase synthase in mammals, to form an active holocarboxylase. After degradation of the biotinylated carboxylase into biocytin, it is further degraded by biotinidase to release free biotin, which is recycled in holocarboxylase synthesis. Biotin is catabolized by beta-oxidation of the valeric acid side chain or oxidation of sulfur in the heterocyclic ring.

## Modules complete in this genome
  Biotin biosynthesis, pimeloyl-ACP/CoA => biotin (M00123)
